A KEGG organism pathway
Organism: Sporosarcina trichiuri (Prokaryotes > Bacteria > Bacilli > Sporosarcina)
Genes are placed on KEGG's reference pathway by orthology. The organism may not use every step.
Only part of this genome's gene assignments is listed here.

[Reactions]
  15-cis-Phytoene => all-trans-Phytofluene. 15-cis-Phytoene + Acceptor <=> all-trans-Phytofluene + Reduced acceptor (R09692, EC 1.3.99.28, 1.3.99.29, 1.3.99.31). Catalysed by phytoene desaturase: crtI (QWT68_03920), crtI (QWT68_13920).
  all-trans-Phytofluene => all-trans-zeta-Carotene. all-trans-Phytofluene + Acceptor <=> all-trans-zeta-Carotene + Reduced acceptor (R04787, EC 1.3.99.28, 1.3.99.29, 1.3.99.31). Catalysed by phytoene desaturase: crtI.
  all-trans-zeta-Carotene => all-trans-Neurosporene. all-trans-zeta-Carotene + Reduced acceptor + Oxygen <=> all-trans-Neurosporene + 2 H2O + Acceptor (R04798, EC 1.3.99.26, 1.3.99.28, 1.3.99.31). Catalysed by phytoene desaturase: crtI.
  all-trans-Neurosporene => Lycopene. all-trans-Neurosporene + Reduced acceptor + Oxygen <=> Lycopene + Acceptor + 2 H2O (R04800, EC 1.3.99.26, 1.3.99.31). Catalysed by phytoene desaturase: crtI.
  4,4'-Diaponeurosporen-4-al => 4,4'-Diaponeurosporenic acid. 4,4'-Diaponeurosporen-4-al + Reduced acceptor + Oxygen <=> 4,4'-Diaponeurosporenic acid + Acceptor + H2O (R09728, EC 1.2.99.-). Catalysed by diapolycopene oxygenase: crtI (QWT68_03925).
  4,4'-Diaponeurosporenic acid <=> Glucosyl-4,4'-diaponeurosporenoate (R07655, EC 2.4.1.-). Catalysed by 4,4'-diaponeurosporenoate glycosyltransferase: QWT68_03915.
  4,4'-Diaponeurosporene => 4,4'-Diaponeurosporenic acid. 4,4'-Diaponeurosporene + 3 Reduced acceptor + 3 Oxygen <=> 4,4'-Diaponeurosporenic acid + 3 Acceptor + 4 H2O (R07654). Catalysed by diapolycopene oxygenase: crtI.
  4,4'-Diapolycopene => 4,4'-Diapolycopenedial. 4,4'-Diapolycopene + 4 Reduced acceptor + 4 Oxygen <=> 4,4'-Diapolycopenedial + 4 Acceptor + 6 H2O (R09671, EC 1.14.99.44). Catalysed by diapolycopene oxygenase: crtI.

Name of this pathway: Carotenoid biosynthesis - Sporosarcina trichiuri
KEGG pathway strb00906
Class: Metabolism > Metabolism of terpenoids and polyketides
